LPS core biosynthesis in Roseovarius marisflavi

Class: Bacterial outer membrane biogenesis. Proteins placed by automatic annotation (unreviewed entries).

Member: lipid IVA 3-deoxy-D-manno-octulosonic acid transferase (EC 2.4.99.12). Genes: SAMN05444414_10157 (A0A1M6V277), SAMN05444414_108124 (A0A1M6Z1Q3)
  lipid IVA (E. coli) + CMP-3-deoxy-beta-D-manno-octulosonate = alpha-Kdo-(2->6)-lipid IVA (E. coli) + CMP + H(+) [RHEA:28066]
